Glycerophospholipid metabolism in Bartonella melophagi K-2C

Class: Membrane lipid metabolism. Proteins placed by automatic annotation (unreviewed entries).

Member: glycerol-3-phosphate dehydrogenase [NAD(P)(+)] (EC 1.1.1.94); glycerol-3-phosphate dehydrogenase (NAD(+)) (EC 1.1.1.8). Genes: gpsA (ME3_01031, J0ZJT2)
  sn-glycerol 3-phosphate + NAD(+) = dihydroxyacetone phosphate + NADH + H(+) [RHEA:11092]
  sn-glycerol 3-phosphate + NADP(+) = dihydroxyacetone phosphate + NADPH + H(+) [RHEA:11096]
